Lipid metabolism > fatty acid biosynthesis > fatty acid desaturation > trans-delta-3-hexadecenoic acid phosphatidylglycerol desaturase (FAD4)
Quercus lobata, MapMan bin assignment (PLAZA 5.0)

Identifier: 5.1.7.4
Parent bin: Lipid metabolism > fatty acid biosynthesis > fatty acid desaturation

Genes assigned to this bin (5):
LOC115956364 QL08p011429 QL08p011634 QL08p011649 QL09p032903
